EMBL GEMs Corallococcus coralloides DSM 2259: NAD Metabolism
Organism: Corallococcus coralloides DSM 2259
4 reactions and 6 genes.
The model file names no subsystems; reactions are grouped by the subsystem or pathway that their identifiers have in BiGG, VMH, KEGG or MetaCyc, so a group may be only a fragment of its pathway.

reaction | equation | compartment | EC | gene rule | PMID
NADS2: Nicotinate-mononucleotide adenylyltransferase | ATP + Deamino-NAD+ + L-Glutamine + H2O → AMP + L-Glutamate + H+ + NAD+ + Diphosphate | cytosol | 6.3.5.1 | WP_014398063.1 | -
NMNHYD: Nicotinamide ribonucleotide phosphohydrolase | H2O + NMN → Phosphate + N Ribosylnicotinamide C11H15N2O5 | cytosol | 3.1.3.5 | WP_014395042.1 or WP_014395074.1 or WP_014396354.1 or WP_014398173.1 or WP_014398401.1 | -
NICRNS: Nicotinate D-ribonucleotide synthase (ATP) | ATP + Nicotinate D-ribonucleoside → ADP + H+ + Nicotinate D-ribonucleotide | cytosol | 2.7.1.173 | WP_014396354.1 or WP_014398173.1 or WP_014398401.1 | -
NT5C: 5'-nucleotidase | H2O + Nicotinate D-ribonucleotide → Phosphate + Nicotinate D-ribonucleoside | cytosol | 3.1.3.5 | WP_014395042.1 or WP_014395074.1 | -

Genes: WP_014398063.1, WP_014396354.1, WP_014398173.1, WP_014398401.1, WP_014395042.1, WP_014395074.1